Pathway: Vancomycin resistance - Lacunisphaera limnophila
KEGG pathway obg01502
Organism: Lacunisphaera limnophila (Prokaryotes > Bacteria > Verrucomicrobiota > Lacunisphaera)
Genes are placed on KEGG's reference pathway by orthology. The organism may not use every step.
Class: Human Diseases > Drug resistance: antimicrobial

Vancomycin (VCM) is a glycopeptide antibiotic agent that inhibits the synthesis of peptidolgycan in the production of bacterial cell walls. It is active in most Gram-positive bacteria and acts by binding to the D-Ala-D-Ala C-terminus of pentapeptide, thus blocking the addition of subunits to the peptidoglycan backbone. The resistance to VCM was first described among enterococci in the late 1980s in Europe. Subsequently, vancomycin-resistant enteococci (VRE) have been observed in many countries. The genes encoding resistance are carried on plasmids that can tranfer themselves from cell to cell and on tranponsons that can jump from plamids to the chromosome. Up to now, at least six resistance operon types are characterized, namely VanA, VanB, VanC, VanD, VanE and VanG. The VanA and VanB operons are detected on plasmids or in the chromosome, whereas the rest are found in the chromosome. In addition, Streptomyces, which is non-pathogenic, non-glycopeptide-producing actinomycete, also shows high-level resistance to VCM. In Streptomyces, novel genes (vanK and vanJ) are characterized with no counterparts found in the resistance clusters of pathogenic bacteria. The expression of vancomycin resistance pathway is induced by the VanS-VanR two component system, and D-Ala-D-Lac or D-Ala-D-Ser dipsipeptides are formed in place of D-Ala-D-Ala dipeptide. Thus, VCM cannot bind to pentadepsipeptide[D-Lac] or pentadepsipeptide[D-Ser]. The D-Ala-D-Lac variation shows high levels of resistance to VCM, especially in VanA type, wheras the D-Ala-D-Ser variation shows low levels of resistance. The modified pepidoglycan can interact with cross-linking enzymes (PBPs), thus cell wall is successfully formed.

Genes:
- ddlA (Verru16b_00175): D-alanine--D-alanine ligase A [K01921; EC 6.3.2.4]
- ddl (Verru16b_03510): D-alanine--D-alanine ligase [K01921; EC 6.3.2.4]
- alr (Verru16b_02479): Alanine racemase [K01775; EC 5.1.1.1]
- murF (Verru16b_03521): UDP-N-acetylmuramoyl-tripeptide--D-alanyl-D-alanine ligase [K01929; EC 6.3.2.10]
- mraY (Verru16b_03518): Phospho-N-acetylmuramoyl-pentapeptide-transferase [K01000; EC 2.7.8.13]
- murG (Verru16b_03512): UDP-N-acetylglucosamine--N-acetylmuramyl-(pentapeptide) pyrophosphoryl-undecaprenol N-acetylglucosamine transferase [K02563; EC 2.4.1.227]
- vanYB (Verru16b_01762): D-alanyl-D-alanine carboxypeptidase [K07260; EC 3.4.17.14]
